1,2-propanediol degradation in Brevibacillus laterosporus

Class: Polyol metabolism. Proteins placed by automatic annotation (unreviewed entries).

Member: phosphate propanoyltransferase (EC 2.3.1.222). Genes: pduL (EEL30_19160, A0A502IR41), pduL (EEL30_20175, A0A518VBM8)
  propanoyl-CoA + phosphate = propanoyl phosphate + CoA [RHEA:28046]
